(R)-mevalonate degradation in Tistrella mobilis KA081020-065

Class: Metabolic intermediate metabolism. Proteins placed by automatic annotation (unreviewed entries).

Sub-pathway: (S)-3-hydroxy-3-methylglutaryl-CoA from (R)-mevalonate
Step 1 of 1: hydroxymethylglutaryl-CoA reductase (EC 1.1.1.88). Genes: mvaA (TMO_a0224, I3TS89)
  (R)-mevalonate + 2 NAD(+) + CoA = (3S)-3-hydroxy-3-methylglutaryl-CoA + 2 NADH + 2 H(+) [RHEA:14833]
